# Lipid metabolism > lipid degradation > fatty acid degradation > core beta-oxidation > multifunctional enzyme (MFP)

Organism: Lupinus albus
Source: MapMan bin assignment (PLAZA 5.0)

Genes assigned to this bin (5):
Lalb_Chr13g0303531, Lalb_Chr14g0371601, Lalb_Chr18g0051561, Lalb_Chr20g0114641, Lalb_Chr23g0272231

Identifier: 5.7.3.2.2
Parent bin: Lipid metabolism > lipid degradation > fatty acid degradation > core beta-oxidation
